N(7)-methylguanine-tRNA biosynthesis in Capnocytophaga canimorsus Cc5

Class: tRNA modification. Proteins placed by automatic annotation (unreviewed entries).

Member: tRNA (guanine(46)-N(7))-methyltransferase (EC 2.1.1.33). Genes: trmB (Ccan_01770, F9YQD1)
  guanosine(46) in tRNA + S-adenosyl-L-methionine = N(7)-methylguanosine(46) in tRNA + S-adenosyl-L-homocysteine [RHEA:42708]
